Dimethylallyl diphosphate biosynthesis in Gemmiger formicilis

Class: Isoprenoid biosynthesis. Proteins placed by automatic annotation (unreviewed entries).

Sub-pathway: dimethylallyl diphosphate from (2E)-4-hydroxy-3-methylbutenyl diphosphate
Step 1 of 1: 4-hydroxy-3-methylbut-2-enyl diphosphate reductase (EC 1.17.7.4). Genes: ispH (SAMN02745178_01577, A0A1T4XA00)
  dimethylallyl diphosphate + 2 oxidized [2Fe-2S]-[ferredoxin] + H2O = (2E)-4-hydroxy-3-methylbut-2-enyl diphosphate + 2 reduced [2Fe-2S]-[ferredoxin] + 2 H(+) [RHEA:24825]
  isopentenyl diphosphate + 2 oxidized [2Fe-2S]-[ferredoxin] + H2O = (2E)-4-hydroxy-3-methylbut-2-enyl diphosphate + 2 reduced [2Fe-2S]-[ferredoxin] + 2 H(+) [RHEA:24488]
